# Riboflavin metabolism - Anopheles moucheti
KEGG pathway amou00740
Organism: Anopheles moucheti (Eukaryotes > Animals > Insects > Diptera)
Projected from a reference pathway through KEGG orthologs, so not all of it need apply to this organism.
Only part of this genome's gene assignments is listed here.
Class: Metabolism > Metabolism of cofactors and vitamins

Reactions:
* FMN => FAD. ATP + FMN <=> Diphosphate + FAD (R00161, EC 2.7.7.2). Catalysed by FAD synthetase: 128297955.
* FMN => Riboflavin. FMN + H2O <=> Riboflavin + Orthophosphate (R00548, EC 3.1.3.2). Catalysed by low molecular weight phosphotyrosine protein phosphatase: 128297890, 128304632; lysosomal acid phosphatase: 128296857, Acph-1 (128306015).
* Riboflavin => Reduced riboflavin. Reduced riboflavin + NADP+ <=> Riboflavin + NADPH + H+ (R05707, EC 1.5.1.30). Catalysed by biliverdin reductase / flavin reductase: 128297711.
* FAD => FADH2. FAD + NADPH + H+ <=> FADH2 + NADP+ (R09520, EC 1.5.1.30). Catalysed by biliverdin reductase / flavin reductase: 128297711.
